Organism: Mycobacterium talmoniae. Proteins placed by automatic annotation (unreviewed entries).

Sub-pathway: FMN from riboflavin (ATP route)
Step 1 of 1: riboflavin kinase (EC 2.7.1.26); FAD synthase (EC 2.7.7.2). Genes: BKN37_19015 (A0A1S1NE28)
  riboflavin + ATP = FMN + ADP + H(+) [RHEA:14357]
  FMN + ATP + H(+) = FAD + diphosphate [RHEA:17237]

Pathway: FMN biosynthesis (cofactor biosynthesis) in Mycobacterium talmoniae.
